Organism: Streptococcus thermophilus CBC-S77
Source: Streptococcus_thermophilus_CBC_S77_PGDB PathoLogic 1.0 (computationally predicted pathway/genome database)

Steps:
1. ADP [in] + phosphate [in] + 4 H+ [out] <=> ATP [in] + H2O [in] + 3 H+ [in] (EC 7.1.2.2)
   enzyme: ATP synthase epsilon chain, encoded by atpC (NDNNOAAD_00828)
   enzyme: ATP synthase gamma chain, encoded by atpG (NDNNOAAD_00830)
   enzyme: ATP synthase subunit delta, encoded by atpH (NDNNOAAD_00832)
   enzyme: ATP synthase subunit b, encoded by atpF (NDNNOAAD_00833)
   enzyme: ATP synthase subunit a, encoded by atpB (NDNNOAAD_00834)
   enzyme: ATP synthase subunit c, encoded by atpE (NDNNOAAD_00835)
   enzyme: ATP synthase subunit beta, encoded by atpD (NDNNOAAD_00829)
   enzyme: ATP synthase subunit alpha, encoded by atpA (NDNNOAAD_00831)

Genes (8): atpC, atpG, atpH, atpF, atpB, atpE, atpD, atpA

The pathway described above is: ATP biosynthesis

Identifier: PWY-7980
Pathway class: Generation of Precursor Metabolites and Energy
Linked pathways: ATP -> adenosine deoxyribonucleotides de novo biosynthesis II; ADP -> adenosine ribonucleotides de novo biosynthesis
Evidence: computational
